Carbohydrate-active enzymes of one genome, by CAZy family (locus or protein name [GenBank protein]).
Glycoside Hydrolases (GH) in 42 proteins; GlycosylTransferases (GT) in 72 proteins; Carbohydrate Esterases (CE) in 4 proteins; Auxiliary Activitys (AA) in 4 proteins; Carbohydrate-Binding Modules (CBM) in 13 proteins

GH2 (1): BBJ_2242 [AHE28352.1]
GH3 (3): BBJ_5438 [AHE30935.1]; BBJ_1424 [AHE26938.1]; BBJ_405 [AHE26160.1]
GH8 (1): BBJ_5360 (BcsZ) [AHE31694.1]
GH13 (2): BBJ_1490 (TreY) [AHE26445.1]; BBJ_1485 (TreS) [AHE28725.1]
GH15 (1): BBJ_1784 [AHE27603.1]
GH15+CBM20 (1): BBJ_3776 (CgA) [AHE29347.1]
GH18+CBM5+CBM5 (1): BBJ_1161 [AHE29083.1]
GH20 (1): BBJ_2321 (ChB) [AHE27080.1]
GH23 (3): BBJ_2575 [AHE27012.1]; BBJ_5301 [AHE30665.1]; BBJ_207 [AHE26303.1]
GH23+CBM50+CBM50 (1): BBJ_1543 [AHE27430.1]
GH24 (2): BBJ_5444 [AHE31560.1]; BBJ_5074 [AHE30392.1]
GH32 (2): BBJ_4204 (fragment) [AHE30260.1]; BBJ_4205 (fragment) [AHE29750.1]
GH36 (1): BBJ_5982 (fragment) [AHE31045.1]
GH37 (1): BBJ_4339 [AHE29688.1]
GH39 (2): BBJ_1365 [AHE28122.1]; BBJ_5864 [AHE31238.1]
GH68 (1): BBJ_4206 (LsdA) [AHE30742.1]
GH73 (2): BBJ_3738 [AHE29327.1]; BBJ_2545 (FlgJ) [AHE26163.1]
GH77 (1): BBJ_1489 (MalQ) [AHE28212.1]
GH79 (1): BBJ_1481 [AHE29041.1]
GH87 (1): BBJ_1670 [AHE26097.1]
GH92 (1): BBJ_3793 [AHE29895.1]
GH102 (1): BBJ_3262 [AHE26398.1]
GH103 (1): BBJ_318 (MltB) [AHE27827.1]
GH176 (1): BBJ_4301 [AHE30808.1]
GHnc (4): BBJ_2812 [AHE29072.1]; BBJ_4437 [AHE30082.1]; BBJ_2972 (RlpA) [AHE27296.1]; BBJ_805 [AHE28795.1]
GHnc+GH13 (1): BBJ_1484 [AHE27101.1]
GT1 (2): BBJ_4198 [AHE29723.1]; BBJ_5054 [AHE29875.1]
GT2 (18): BBJ_6081 [AHE31459.1]; BBJ_843 (ArnC) [AHE29050.1]; BBJ_4404 [AHE30804.1]; BBJ_4200 [AHE30214.1]; BBJ_4085 [AHE29699.1]; BBJ_6097 [AHE30359.1]; BBJ_617 [AHE26429.1]; BBJ_152 [AHE27654.1]; BBJ_6174 [AHE31138.1]; BBJ_154 [AHE26693.1]; BBJ_5355 (BcsA) [AHE31444.1]; BBJ_1766 [AHE29098.1]; BBJ_151 [AHE25772.1]; BBJ_5909 [AHE31489.1]; BBJ_161 [AHE28268.1]; BBJ_6169 [AHE30336.1]; BBJ_4089 [AHE30792.1]; BBJ_5711 [AHE29536.1]
GT2+GT2 (1): BBJ_153 [AHE27818.1]
GT4 (17): BBJ_424 [AHE28588.1]; BBJ_5707 [AHE30538.1]; BBJ_2935 [AHE28063.1]; BBJ_815 [AHE28831.1]; BBJ_2233 [AHE26671.1]; BBJ_55 [AHE28862.1]; BBJ_1713 [AHE26619.1]; BBJ_5708 [AHE31688.1]; BBJ_1771 [AHE26341.1]; BBJ_6165 [AHE31273.1]; BBJ_6172 [AHE29861.1]; BBJ_1768 [AHE26927.1]; BBJ_2249 [AHE27746.1]; BBJ_160 [AHE25833.1]; BBJ_24 [AHE26003.1]; BBJ_2246 [AHE26343.1]; BBJ_19 (fragment) [AHE27652.1]
GT4+GT4 (1): BBJ_5559 [AHE30983.1]
GT9 (7): BBJ_247 (RfaC) [AHE29117.1]; BBJ_2087 (RfaF) [AHE28473.1]; BBJ_164 (RfaC) [AHE26681.1]; BBJ_6173 [AHE29206.1]; BBJ_1770 [AHE28109.1]; BBJ_1767 (fragment) [AHE29134.1]; BBJ_6176 [AHE31374.1]
GT19 (1): BBJ_692 (LpxB) [AHE28999.1]
GT20 (1): BBJ_422 (OtsA) [AHE28765.1]
GT21 (2): BBJ_2530 [AHE25962.1]; BBJ_433 [AHE28534.1]
GT28 (1): BBJ_3288 (MurG) [AHE25751.1]
GT30 (1): BBJ_166 [AHE26633.1]
GT41 (1): BBJ_2925 [AHE29133.1]
GT51 (6): BBJ_3878 [AHE30664.1]; BBJ_3076 [AHE25755.1]; BBJ_3524 [AHE30245.1]; BBJ_737 [AHE26025.1]; BBJ_4538 [AHE29846.1]; BBJ_3341 (MtgA) [AHE27401.1]
GT60 (1): BBJ_3684 [AHE31034.1]
GT83 (1): BBJ_846 [AHE28021.1]
GT104 (1): BBJ_408 [AHE28090.1]
GT107+GT107 (1): BBJ_18 (fragment) [AHE27148.1]
GT112 (1): BBJ_5269 (TibC) [AHE31539.1]
GT119 (2): BBJ_3287 (FtsW) [AHE27206.1]; BBJ_2661 (MrdB) [AHE28199.1]
GT121 (1): BBJ_1769 [AHE27203.1]
GTnc (3): BBJ_5710 [AHE31052.1]; BBJ_54 [AHE28364.1]; BBJ_4087 (fragment) [AHE31325.1]
GTnc+GT25 (1): BBJ_3698 [AHE29943.1]
CE4 (1): BBJ_722 [AHE28347.1]
CE9 (1): BBJ_2325 (NagA) [AHE28738.1]
CE11 (2): BBJ_40 [AHE28436.1]; BBJ_3295 (LpxC) [AHE25974.1]
AA10 (2): BBJ_2908 [AHE26965.1]; BBJ_4153 [AHE30853.1]
CBM13+CBM13+AA5 (2): BBJ_5430 [AHE30716.1]; BBJ_1468 (fragment) [AHE27254.1]
CBM48+GH13 (3): BBJ_1486 (GlgB) [AHE26984.1]; BBJ_1487 (GlgX) [AHE28858.1]; BBJ_1488 (TreZ) [AHE27167.1]
CBM50 (5): BBJ_4672 [AHE29222.1]; BBJ_5625 [AHE30816.1]; BBJ_820 [AHE26084.1]; BBJ_875 [AHE25912.1]; BBJ_1504 [AHE28540.1]

Together, these records describe Burkholderia pseudomallei NCTC 13178.